Efferocytosis - Companilactobacillus crustorum
KEGG pathway lct04148
Organism: Companilactobacillus crustorum (Prokaryotes > Bacteria > Bacilli > Companilactobacillus)
The steps and any description are KEGG's general ones. This genome's genes are matched to them by orthology.
Class: Cellular Processes > Transport and catabolism

## Genes
BI355_2044: hypothetical protein [K01476; EC 3.5.3.1]
BI355_0205: Ornithine decarboxylase, inducible [K01581; EC 4.1.1.17]
